Glycerophospholipid metabolism in Hoyosella subflava DQS3-9A1

Class: Membrane lipid metabolism. Proteins placed by automatic annotation (unreviewed entries).

Member: glycerol-3-phosphate dehydrogenase [NAD(P)(+)] (EC 1.1.1.94); glycerol-3-phosphate dehydrogenase (NAD(+)) (EC 1.1.1.8). Genes: gpsA (AS9A_3179, F6EMR6)
  sn-glycerol 3-phosphate + NAD(+) = dihydroxyacetone phosphate + NADH + H(+) [RHEA:11092]
  sn-glycerol 3-phosphate + NADP(+) = dihydroxyacetone phosphate + NADPH + H(+) [RHEA:11096]
